Organism: Eragrostis curvula
Source: MapMan bin assignment (PLAZA 5.0)

Subgroup 1 (38):
EJB05_02032, EJB05_03814, EJB05_07076, EJB05_07180, EJB05_07880, EJB05_08136, EJB05_08139, EJB05_10377, EJB05_10456, EJB05_10656, EJB05_11311, EJB05_16120, EJB05_16691, EJB05_19015, EJB05_19466, EJB05_20316, EJB05_20547, EJB05_21541, EJB05_22171, EJB05_22196, EJB05_22607, EJB05_22653, EJB05_25472, EJB05_29825, EJB05_32165,
EJB05_34168, EJB05_35238, EJB05_36237, EJB05_38518, EJB05_39246, EJB05_40892, EJB05_41052, EJB05_41078, EJB05_44244, EJB05_45797, EJB05_50734, EJB05_51497, EJB05_52590

Subgroup 2 (1):
EJB05_42850

MapMan bin: Protein modification > phosphorylation > TKL protein kinase superfamily > RLCK-VII receptor-like protein kinase families
Identifier: 18.4.1.37
Parent bin: Protein modification > phosphorylation > TKL protein kinase superfamily
Child terms with annotated genes: Protein modification > phosphorylation > TKL protein kinase superfamily > RLCK-VII receptor-like protein kinase families > receptor-like protein kinase (RLCK-VIIa) (38); Protein modification > phosphorylation > TKL protein kinase superfamily > RLCK-VII receptor-like protein kinase families > receptor-like protein kinase (RLCK-VIIb) (1)
